Geobacillus sp. 44B

Carbohydrate-active enzymes of this genome, by CAZy family (locus or protein name [GenBank protein]).
Taxonomy ID: 1963023
Lineage: cellular organisms; Bacteria; Bacillati; Bacillota; Bacilli; Caryophanales; Anoxybacillaceae; Geobacillus; unclassified Geobacillus
Glycoside Hydrolases (GH) in 30 proteins; GlycosylTransferases (GT) in 29 proteins; Carbohydrate Esterases (CE) in 6 proteins; Carbohydrate-Binding Modules (CBM) in 15 proteins

GH1 (4): IC801_14290 [QNU36994.1]; IC801_18405 [QNU37637.1]; IC801_11455 [QNU39568.1]; IC801_06815 [QNU38920.1]
GH2 (2): IC801_06655 [QNU38892.1]; IC801_12470 [QNU36704.1]
GH3 (2): IC801_17725 (NagZ) [QNU37529.1]; IC801_06585 [QNU38880.1]
GH4 (2): IC801_03810 [QNU38438.1]; IC801_18375 [QNU37631.1]
GH13 (4): IC801_02535 [QNU38241.1]; IC801_02800 [QNU38283.1]; IC801_15225 (TreC) [QNU37149.1]; IC801_02050 [QNU38157.1]
GH23 (1): IC801_01625 [QNU38079.1]
GH32 (1): IC801_05870 [QNU38750.1]
GH36 (1): IC801_12435 [QNU36698.1]
GH38 (1): IC801_17615 (MngB) [QNU37510.1]
GH43 (1): IC801_12465 [QNU36703.1]
GH73 (1): IC801_06970 [QNU38948.1]
GH78 (1): IC801_14905 [QNU37098.1]
GH130 (1): IC801_06635 [QNU38888.1]
GH170 (1): IC801_13705 [QNU36897.1]
GH171 (1): IC801_17720 [QNU37528.1]
GH176 (1): IC801_01300 [QNU39430.1]
GT2 (7): IC801_09870 [QNU36243.1]; IC801_12895 [QNU36764.1]; IC801_17095 [QNU37430.1]; IC801_06530 (fragment) [QNU38872.1]; IC801_07085 [QNU38967.1]; IC801_07295 [QNU39004.1]; IC801_05895 [QNU38755.1]
GT4 (7): IC801_06525 (fragment) [QNU38871.1]; IC801_12270 (BshA) [QNU36668.1]; IC801_06520 (fragment) [QNU38870.1]; IC801_06535 [QNU39502.1]; IC801_06980 [QNU38950.1]; IC801_07000 [QNU38952.1]; IC801_03705 [QNU38421.1]
GT5 (1): IC801_08880 (GlgA) [QNU39242.1]
GT8 (1): IC801_03255 [QNU38342.1]
GT26 (1): IC801_06995 [QNU39510.1]
GT28 (3): IC801_04350 [QNU38513.1]; IC801_04365 [QNU38516.1]; IC801_14300 [QNU36996.1]
GT35 (1): IC801_08885 [QNU39243.1]
GT51 (4): IC801_09255 [QNU39310.1]; IC801_06055 [QNU38784.1]; IC801_12340 [QNU36682.1]; IC801_16525 [QNU37336.1]
GT108 (1): IC801_06660 [QNU38893.1]
GT119 (3): IC801_00395 (SpovE) [QNU37864.1]; IC801_00600 [QNU39420.1]; IC801_01590 [QNU38072.1]
CE4 (4): IC801_18865 [QNU39684.1]; IC801_04630 (PdaB) [QNU38549.1]; IC801_04360 [QNU38515.1]; IC801_03340 (PdaA) [QNU38358.1]
CE9 (1): IC801_11755 (NagA) [QNU36584.1]
CE14 (1): IC801_12265 (Bshb1) [QNU36667.1]
CBM34+GH13 (1): IC801_02070 [QNU38160.1]
CBM48+GH13 (1): IC801_08865 (GlgB) [QNU39239.1]
CBM50 (8): IC801_13605 [QNU36880.1]; IC801_18480 (YneA) [QNU37651.1]; IC801_07795 [QNU39076.1]; IC801_10065 (SpoviD) [QNU36278.1]; IC801_10255 (SafA) [QNU36306.1]; IC801_01005 [QNU37975.1]; IC801_16270 [QNU37293.1]; IC801_18415 [QNU39681.1]
CBM50+CBM50+CBM50 (1): IC801_18605 [QNU37673.1]
CBM50+CBM50+CBM50+GH18 (1): IC801_11145 [QNU36471.1]
CBM50+CBM50+GH18 (1): IC801_05385 [QNU38671.1]
CBM68+CBM48+GH13 (1): IC801_09145 (PulA) [QNU39289.1]